Organism: Selaginella moellendorffii
Source: MapMan bin assignment (PLAZA 5.0)

Subgroup 1 (2):
SMO146G0353 SMO143G0194

Subgroup 2 (1):
SMO115G0162

MapMan bin: Protein modification > phosphorylation > TKL protein kinase superfamily > MLK protein kinase families
Identifier: 18.4.1.31
Parent bin: Protein modification > phosphorylation > TKL protein kinase superfamily
Child terms with annotated genes: Protein modification > phosphorylation > TKL protein kinase superfamily > MLK protein kinase families > protein kinase (MLK-II) (2); Protein modification > phosphorylation > TKL protein kinase superfamily > MLK protein kinase families > protein kinase (MLK-PP2C) (1)
